AGORA2 Parvibacter caecicola DSM 22242: Purine catabolism
Organism: Parvibacter caecicola DSM 22242
7 reactions and 3 genes.
Reactions are grouped by the subsystem they have in other AGORA2 strains.

1. 5aizc decarboxylase (5AIZCDC), EC 4.1.1.21
   5-amino-1-(5-phospho-D-ribosyl)imidazole-4-carboxylate + H+ → 5-amino-1-(5-phospho-D-ribosyl)imidazole + CO2  (cytoplasm)
   Genes: (unknown gene and Parvibacter_caecicola_DSM_22242__.RAST.CDS.1062) or Parvibacter_caecicola_DSM_22242__.RAST.CDS.1062
   MetaNetX MNXR81638

2. Purine-Nucleoside Phosphorylase (Deoxyadenosine) (PUNP2), EC 2.4.2.1
   2-deoxyadenosine + phosphate ⇌ 2-Deoxy-D-ribose 1-phosphate + Adenine  (cytoplasm)
   Genes: Parvibacter_caecicola_DSM_22242__.RAST.CDS.170
   Rhea 27745; KEGG R02557; MetaNetX MNXR103344

3. Purine-Nucleoside Phosphorylase (Deoxyguanosine) (PUNP4), EC 2.4.2.1, 2.4.2.4
   Deoxyguanosine + phosphate ⇌ 2-Deoxy-D-ribose 1-phosphate + Guanine  (cytoplasm)
   Genes: Parvibacter_caecicola_DSM_22242__.RAST.CDS.170
   Rhea 27741; KEGG R01969; MetaNetX MNXR103346

4. Purine-Nucleoside Phosphorylase (Deoxyinosine) (PUNP6), EC 2.4.2.1, 2.4.2.4
   Deoxyinosine + phosphate ⇌ 2-Deoxy-D-ribose 1-phosphate + Hypoxanthine  (cytoplasm)
   Genes: Parvibacter_caecicola_DSM_22242__.RAST.CDS.170
   Rhea 27753; KEGG R02748; MetaNetX MNXR103348

5. Purine-Nucleoside Phosphorylase (Inosine) (PUNP5), EC 2.4.2.1, 2.4.2.15
   Inosine + phosphate ⇌ Hypoxanthine + alpha-D-Ribose 1-phosphate  (cytoplasm)
   Genes: Parvibacter_caecicola_DSM_22242__.RAST.CDS.170
   Rhea 27649; KEGG R01863; MetaNetX MNXR103347

6. Purine-Nucleoside Phosphorylase (Guanosine) (PUNP3), EC 2.4.2.1, 2.4.2.15
   Guanosine + phosphate ⇌ Guanine + alpha-D-Ribose 1-phosphate  (cytoplasm)
   Genes: Parvibacter_caecicola_DSM_22242__.RAST.CDS.170
   Rhea 13236; KEGG R02147; MetaNetX MNXR103345

7. Xanthine phosphoribosyltransferase, reversible (XPPTr), EC 2.4.2.22, 2.4.2.8
   Diphosphate + Xanthosine 5-phosphate ⇌ 5-Phospho-alpha-D-ribose 1-diphosphate + Xanthine  (cytoplasm)
   Genes: Parvibacter_caecicola_DSM_22242__.RAST.CDS.569
   MetaNetX MNXR70076

Genes: Parvibacter_caecicola_DSM_22242__.RAST.CDS.1062, Parvibacter_caecicola_DSM_22242__.RAST.CDS.170, Parvibacter_caecicola_DSM_22242__.RAST.CDS.569